DNA replication in Mycobacterium kyorinense

Class: Genetic information processing. Proteins placed by automatic annotation (unreviewed entries).

Member: ribonucleoside-diphosphate reductase (EC 1.17.4.1). Genes: AWC14_14410 (A0A1X1XG54), AWC14_14385 (A0A1X1XGG6)
  a 2'-deoxyribonucleoside 5'-diphosphate + [thioredoxin]-disulfide + H2O = a ribonucleoside 5'-diphosphate + [thioredoxin]-dithiol [RHEA:23252]
